Receptor: PLXDC2
Organism: Callithrix jacchus

Ligands in cell-cell communication lists:
SERPINF1: listed by ConnectomeDB2025; inferred from the human pair; PMID 25535841